# Lipid metabolism > sphingolipid biosynthesis > sphingobase hydroxylase (SBH)

Organism: Selaginella moellendorffii
Source: MapMan bin assignment (PLAZA 5.0)

Genes assigned to this bin (1):
- SMO367G0983

Identifier: 5.4.4
Parent bin: Lipid metabolism > sphingolipid biosynthesis
